amino acid metabolism > degradation > glutamate family > proline
Chlamydomonas reinhardtii, MapMan bin assignment (MapMan 3, JGI v5.5)

Identifier: 13.2.2.2
Parent bin: amino acid metabolism > degradation > glutamate family

Genes assigned to this bin (3):
- CHLRE_01g036850v5 (uncharacterized protein)
- CHLRE_12g520350v5 (uncharacterized protein)
- CHLRE_16g648350v5 (uncharacterized protein)
